A KEGG organism pathway
Organism: Achromobacter spanius (Prokaryotes > Bacteria > Betaproteobacteria > Achromobacter)
The steps and any description are KEGG's general ones. This genome's genes are matched to them by orthology.

Reaction sequence 1:
1) D-Fructose 6-phosphate + D-Glyceraldehyde 3-phosphate <=> D-Erythrose 4-phosphate + D-Xylulose 5-phosphate (R01067, EC 2.2.1.1). Catalysed by transketolase: tkt (CVS48_13130), CVS48_14170, CVS48_14175.
2) D-Erythrose 4-phosphate + D-Fructose 6-phosphate <=> Sedoheptulose 7-phosphate + D-Glyceraldehyde 3-phosphate. Sedoheptulose 7-phosphate + D-Glyceraldehyde 3-phosphate <=> D-Erythrose 4-phosphate + D-Fructose 6-phosphate (R08575, EC 2.2.1.2). Catalysed by transaldolase: tal (CVS48_13785).
3) Sedoheptulose 7-phosphate + D-Glyceraldehyde 3-phosphate <=> D-Ribose 5-phosphate + D-Xylulose 5-phosphate (R01641, EC 2.2.1.1). Catalysed by transketolase: tkt, CVS48_14170, CVS48_14175.
4) D-Xylulose 5-phosphate <=> D-Ribulose 5-phosphate. D-Ribulose 5-phosphate <=> D-Xylulose 5-phosphate (R01529, EC 5.1.3.1). Catalysed by ribulose-phosphate 3-epimerase: CVS48_04225.
5) D-Ribulose 5-phosphate <=> D-Ribose 5-phosphate. D-Ribose 5-phosphate <=> D-Ribulose 5-phosphate (R01056, EC 5.3.1.6). Catalysed by ribose 5-phosphate isomerase A: CVS48_26205.

Reaction sequence 2 (genes listed for only part of it):
1) beta-D-Glucose 6-phosphate => D-Glucono-1,5-lactone 6-phosphate. Reaction R02736 or R10907. No gene is listed for this step.
2) D-Glucono-1,5-lactone 6-phosphate => 6-Phospho-D-gluconate. D-Glucono-1,5-lactone 6-phosphate + H2O <=> 6-Phospho-D-gluconate (R02035, EC 3.1.1.31). Catalysed by 6-phosphogluconolactonase: CVS48_12250, CVS48_23040.
3) 6-Phospho-D-gluconate => D-Ribulose 5-phosphate. Reaction R01528 or R10221. No gene is listed for this step.
4) D-Ribulose 5-phosphate <=> D-Xylulose 5-phosphate. Reaction R01529 (CVS48_04225), as in step 4 of reaction sequence 1.
5) From the product of step 3: D-Ribulose 5-phosphate <=> D-Ribose 5-phosphate. Reaction R01056 (CVS48_26205), as in step 5 of reaction sequence 1.
6) D-Ribose 5-phosphate + D-Xylulose 5-phosphate <=> Sedoheptulose 7-phosphate + D-Glyceraldehyde 3-phosphate. Reaction R01641 (tkt, CVS48_14170, CVS48_14175), as in step 3 of reaction sequence 1.
7) Sedoheptulose 7-phosphate + D-Glyceraldehyde 3-phosphate <=> D-Erythrose 4-phosphate + D-Fructose 6-phosphate. Reaction R08575 (tal), as in step 2 of reaction sequence 1.
8) D-Erythrose 4-phosphate + D-Xylulose 5-phosphate <=> D-Fructose 6-phosphate + D-Glyceraldehyde 3-phosphate. Reaction R01067 (tkt, CVS48_14170, CVS48_14175), as in step 1 of reaction sequence 1.
9) D-Fructose 6-phosphate <=> alpha-D-Glucose 6-phosphate. alpha-D-Glucose 6-phosphate <=> D-Fructose 6-phosphate (R13199, EC 5.3.1.9). Catalysed by glucose-6-phosphate isomerase: CVS48_10720, CVS48_23730.
10) alpha-D-Glucose 6-phosphate <=> beta-D-Glucose 6-phosphate (R02739, EC 5.3.1.9). Catalysed by glucose-6-phosphate isomerase: CVS48_10720, CVS48_23730.

Further reactions:
  D-Fructose 1,6-bisphosphate <=> D-Glyceraldehyde 3-phosphate. D-Fructose 1,6-bisphosphate <=> Glycerone phosphate + D-Glyceraldehyde 3-phosphate (R01068, EC 4.1.2.13). Catalysed by fructose-bisphosphate aldolase, class II: CVS48_13400.
  2-Dehydro-3-deoxy-6-phospho-D-gluconate <=> D-Glyceraldehyde 3-phosphate + Pyruvate (R05605, EC 4.1.2.14). Catalysed by 2-dehydro-3-deoxyphosphogluconate aldolase / (4S)-4-hydroxy-2-oxoglutarate aldolase: CVS48_01645.
  D-Ribose 5-phosphate <=> 5-Phospho-alpha-D-ribose 1-diphosphate. ATP + D-Ribose 5-phosphate <=> AMP + 5-Phospho-alpha-D-ribose 1-diphosphate (R01049, EC 2.7.6.1). Catalysed by ribose-phosphate pyrophosphokinase: CVS48_10870, CVS48_12080.
  2-Dehydro-3-deoxy-D-gluconate => 2-Dehydro-3-deoxy-6-phospho-D-gluconate. ATP + 2-Dehydro-3-deoxy-D-gluconate <=> ADP + 2-Dehydro-3-deoxy-6-phospho-D-gluconate (R01541, EC 2.7.1.45). Catalysed by 2-dehydro-3-deoxygluconokinase: CVS48_01640.
  D-Fructose 1,6-bisphosphate => D-Fructose 6-phosphate. D-Fructose 1,6-bisphosphate + H2O <=> D-Fructose 6-phosphate + Orthophosphate (R00762, EC 3.1.3.11). Catalysed by fructose-1,6-bisphosphatase I: CVS48_26685.
  alpha-D-Glucose 6-phosphate <=> beta-D-Fructose 6-phosphate (R02740, EC 5.3.1.9). Catalysed by glucose-6-phosphate isomerase: CVS48_10720, CVS48_23730.
  D-Gluconic acid => 2-Keto-D-gluconic acid. D-Gluconic acid + FAD <=> 2-Keto-D-gluconic acid + FADH2 (R01741, EC 1.1.99.3). Catalysed by gluconate 2-dehydrogenase alpha chain: CVS48_18970, CVS48_20735; gluconate 2-dehydrogenase gamma chain: CVS48_18965, CVS48_20740; gluconate 2-dehydrogenase (acceptor) , cytochrome c subunit: CVS48_20730.
  D-Glucono-1,5-lactone => D-Gluconic acid. D-Glucono-1,5-lactone + H2O <=> D-Gluconic acid (R01519, EC 3.1.1.17). Catalysed by gluconolactonase: CVS48_11565, CVS48_18140.
  alpha-D-Ribose 1-phosphate <=> D-Ribose 5-phosphate (R01057, EC 5.4.2.2). Catalysed by phosphomannomutase / phosphoglucomutase: CVS48_10725, CVS48_23735.
  beta-D-Glucose <=> D-Glucono-1,5-lactone. beta-D-Glucose + NAD+ <=> D-Glucono-1,5-lactone + NADH + H+ (R01520, EC 1.1.1.47). Catalysed by glucose 1-dehydrogenase: CVS48_11830.
  beta-D-Glucose <=> D-Glucono-1,5-lactone. beta-D-Glucose + NADP+ <=> D-Glucono-1,5-lactone + NADPH + H+ (R01521, EC 1.1.1.47). Catalysed by glucose 1-dehydrogenase: CVS48_11830.
  D-Ribose 1,5-bisphosphate => 5-Phospho-alpha-D-ribose 1-diphosphate. D-Ribose 1,5-bisphosphate + ATP <=> 5-Phospho-alpha-D-ribose 1-diphosphate + ADP (R06836, EC 2.7.4.23). Catalysed by ribose 1,5-bisphosphokinase: CVS48_13285.

Name of this pathway: Pentose phosphate pathway - Achromobacter spanius
KEGG pathway asw00030
Class: Metabolism > Carbohydrate metabolism

The pentose phosphate pathway is a process of glucose turnover that produces NADPH as reducing equivalents and pentoses as essential parts of nucleotides. There are two different phases in the pathway. One is irreversible oxidative phase in which glucose-6P is converted to ribulose-5P by oxidative decarboxylation, and NADPH is generated. The other is reversible non-oxidative phase in which phosphorylated sugars are interconverted to generate xylulose-5P, ribulose-5P, and ribose-5P. Phosphoribosyl pyrophosphate (PRPP) formed from ribose-5P is an activated compound used in the biosynthesis of histidine and purine/pyrimidine nucleotides. This pathway map also shows the Entner-Doudoroff pathway where 6-P-gluconate is dehydrated and then cleaved into pyruvate and glyceraldehyde-3P.

Modules complete in this genome:
  PRPP biosynthesis, ribose-5P => PRPP (M00005)
  Pentose phosphate pathway, non-oxidative phase, fructose-6P => ribose-5P (M00007)
